Lipid metabolism > fatty acid synthesis > mitochondrial Type II fatty acid synthase (mtFAS) system > malonyl-CoA synthetase (mtMCS)
Galdieria sulphuraria, MapMan bin assignment (Mercator4 X4, Ensembl Plants 39)

Identifier: 5.1.6.3
Parent bin: Lipid metabolism > fatty acid synthesis > mitochondrial Type II fatty acid synthase (mtFAS) system

Genes assigned to this bin (1):
- Gasu_34930 (acyl-activating enzyme 13)
